Organism: Saccharum spontaneum
Source: MapMan bin assignment (PLAZA 5.0)

Genes assigned to this bin (4):
Sspon.07G0010420-1A, Sspon.07G0024880-1B, Sspon.07G0024880-2C, Sspon.07G0024880-3D

MapMan bin: Redox homeostasis > enzymatic reactive oxygen scavenging > superoxide dismutase activities > manganese superoxide dismutase (MSD)
Identifier: 10.2.1.2
Parent bin: Redox homeostasis > enzymatic reactive oxygen scavenging > superoxide dismutase activities
